Organism: Pararhodobacter aggregans. Proteins placed by automatic annotation (unreviewed entries).

Sub-pathway: betaine aldehyde from choline (cytochrome c reductase route)
Step 1 of 1: choline dehydrogenase (EC 1.1.99.1). Genes: betA (DDE23_01955, A0A2T7UWN6)
  choline + A = betaine aldehyde + AH2 [RHEA:17433]

Not placed at a step:
Other members. Genes: betI (DDE23_01950, A0A2T7UX17)

Pathway: betaine biosynthesis via choline pathway (amine and polyamine biosynthesis) in Pararhodobacter aggregans.
